EMBL GEMs Porticoccus hydrocarbonoclasticus MCTG13d: Arginine and proline metabolism
Organism: Porticoccus hydrocarbonoclasticus MCTG13d
21 reactions and 21 genes.
The model file names no subsystems; reactions are grouped by the subsystem or pathway that their identifiers have in BiGG, VMH, KEGG or MetaCyc, so a group may be only a fragment of its pathway.

reaction | equation | compartment | EC | gene rule | PMID
ABTA: 4-aminobutyrate transaminase | 4-Aminobutanoate + 2-Oxoglutarate -> L-Glutamate + Succinic semialdehyde | cytosol | 2.6.1.19 | WP_081890960.1 | -
ACGS: N-acetylglutamate synthase | Acetyl-CoA + L-Glutamate -> N-Acetyl-L-glutamate + CoA + H+ | cytosol | 2.3.1.1 | argJ [WP_036859288_1] or WP_036861207.1 | -
ACGK: Acetylglutamate kinase | N-Acetyl-L-glutamate + ATP -> N-Acetyl-L-glutamyl 5-phosphate + ADP | cytosol | 2.7.2.8 | argB [WP_036858767_1] | -
AGPR: N-acetyl-g-glutamyl-phosphate reductase | N-Acetyl-L-glutamate 5-semialdehyde + NADP+ + Phosphate <-> N-Acetyl-L-glutamyl 5-phosphate + H+ + NADPH | cytosol | 1.2.1.38 | argC [WP_036858699_1] | -
ACOTA: Acetylornithine transaminase | N2-Acetyl-L-ornithine + 2-Oxoglutarate <-> N-Acetyl-L-glutamate 5-semialdehyde + L-Glutamate | cytosol | 2.6.1.11 | WP_081890960.1 | -
GLU5K: Glutamate 5-kinase | ATP + L-Glutamate -> ADP + L-Glutamate 5-phosphate | cytosol | 2.7.2.11 | proB [WP_036859784_1] | -
G5SD: Glutamate-5-semialdehyde dehydrogenase | L-Glutamate 5-phosphate + H+ + NADPH -> L-Glutamate 5-semialdehyde + NADP+ + Phosphate | cytosol | 1.2.1.41 | U740_RS00950 [WP_036860956_1] | -
G5SADs: L-glutamate 5-semialdehyde dehydratase (spontaneous) | L-Glutamate 5-semialdehyde -> 1-Pyrroline-5-carboxylate + H+ + H2O | cytosol | - | none (spontaneous) | -
P5CD: 1-pyrroline-5-carboxylate dehydrogenase | 1-Pyrroline-5-carboxylate + 2 H2O + NAD+ -> L-Glutamate + H+ + NADH | cytosol | 1.5.1.12 | putA [WP_036858794_1] | -
P5CR: Pyrroline-5-carboxylate reductase | 1-Pyrroline-5-carboxylate + 2 H+ + NADPH -> NADP+ + L-Proline | cytosol | 1.5.1.2 | proC [WP_036858945_1] | -
PROD2: Proline dehydrogenase | FAD + L-Proline -> 1-Pyrroline-5-carboxylate + FADH2 + H+ | cytosol | 1.5.99.8 | putA [WP_036858794_1] | -
SSALx: Succinate-semialdehyde dehydrogenase (NAD) | H2O + NAD+ + Succinic semialdehyde -> 2 H+ + NADH + Succinate | cytosol | 1.2.1.24 | U740_RS05515 [WP_036859595_1] or U740_RS08615 [WP_036860213_1] | -
SSALy: Succinate-semialdehyde dehydrogenase (NADP) | H2O + NADP+ + Succinic semialdehyde -> 2 H+ + NADPH + Succinate | cytosol | 1.2.1.79 | U740_RS05515 [WP_036859595_1] or U740_RS08615 [WP_036860213_1] | -
ACODA: Acetylornithine deacetylase | N2-Acetyl-L-ornithine + H2O -> Acetate + Ornithine | cytosol | 3.5.1.16 | argE [WP_036859070_1] | -
OCBT: Ornithine carbamoyltransferase | Carbamoyl phosphate + Ornithine <-> L-Citrulline + H+ + Phosphate | cytosol | 2.1.3.3 | argF [WP_036860035_1] | -
ARGSS: Argininosuccinate synthase | L-Aspartate + ATP + L-Citrulline -> AMP + N(omega)-(L-Arginino)succinate + H+ + Diphosphate | cytosol | 6.3.4.5 | U740_RS07620 [WP_036860046_1] | -
ARGSL: Argininosuccinate lyase | N(omega)-(L-Arginino)succinate <-> L-Arginine + Fumarate | cytosol | 4.3.2.1 | argH [WP_036858452_1] | -
ARGDC: Arginine decarboxylase | L-Arginine + H+ -> Agmatine + CO2 | cytosol | 4.1.1.19 | speA [WP_036861165_1] | -
ORNTA: Ornithine transaminase | 2-Oxoglutarate + Ornithine -> L-Glutamate + L-Glutamate 5-semialdehyde | cytosol | 2.6.1.13 | WP_081890960.1 | -
AMPTASEPG: Aminopeptidase (pro-gly) | H2O + L-Prolinylglycine -> Glycine + L-Proline | cytosol | - | U740_RS00250 [WP_036858376_1] or pepN [WP_036861929_1] | -
CBPS: Carbamoyl-phosphate synthase (glutamine-hydrolysing) | 2 ATP + L-Glutamine + H2O + Bicarbonate -> 2 ADP + Carbamoyl phosphate + L-Glutamate + 2 H+ + Phosphate | cytosol | 6.3.5.5 | U740_RS04725 [WP_036859352_1] or carB [WP_036859451_1] or carA [WP_036861331_1] or (carB [WP_036859451_1] and carA [WP_036861331_1]) | -

Genes: WP_081890960.1, argB, argJ, WP_036861207.1, argE, argC, U740_RS00250, pepN, speA, argH, U740_RS07620, U740_RS04725, carB, carA, U740_RS00950, proB, argF, putA, proC, U740_RS05515, U740_RS08615